One subsystem of AGORA2 Enterococcus faecalis ERR2221234, a genome-scale metabolic model of Enterococcus faecalis ERR2221234, version 2.01: 10 reactions and 17 genes.

reaction | equation | compartment | EC | gene rule | PMID
6-phospho-beta-galactosidase | H2O + Lactose 6-phosphate <=> 6-Phospho-D-galactose + D-glucose | cytosol | 3.2.1.85 | - | -
6-phospho-beta-galactosidase | H2O + Lactose 6-phosphate <=> 6-Phospho-D-galactose + beta D-glucose | cytosol | 3.2.1.85 | ERR2221234.contigs.RAST.CDS.94 | -
galactose-6-phosphate isomerase | 6-Phospho-D-galactose <=> D-Tagatose 6-phosphate | cytosol | 5.3.1.26 | ERR2221234.contigs.RAST.CDS.88 or ERR2221234.contigs.RAST.CDS.89 | -
b-galactosidase | H2O + Lactose => D-Galactose + D-glucose | cytosol | 3.2.1.23 | ERR2221234.contigs.RAST.CDS.348 | -
Galactokinase | ATP + D-Galactose => ADP + D-galactopyranose 1-phosphate + H+ | cytosol | 2.7.1.6 | ERR2221234.contigs.RAST.CDS.80 | -
Galactose-1-Phosphate Uridylyltransferase | D-galactopyranose 1-phosphate + H+ + UTP <=> Diphosphate + UDP-D-galactose(2-) | cytosol | 2.7.7.10, 2.7.7.64 | ERR2221234.contigs.RAST.CDS.1367 or ERR2221234.contigs.RAST.CDS.2251 | -
UDPglucose 4-Epimerase | UDPglucose <=> UDP-D-galactose(2-) | cytosol | 5.1.3.2 | ERR2221234.contigs.RAST.CDS.1349 or ERR2221234.contigs.RAST.CDS.2252 or ERR2221234.contigs.RAST.CDS.81 or ERR2221234.contigs.RAST.CDS.1366 or ERR2221234.contigs.RAST.CDS.834 or ERR2221234.contigs.RAST.CDS.2549 | -
UDPglucose-Hexose-1-Phosphate Uridylyltransferase | D-galactopyranose 1-phosphate + UDPglucose <=> D-Glucose 1-phosphate + UDP-D-galactose(2-) | cytosol | 2.7.7.12 | - | -
UTP-Glucose-1-Phosphate Uridylyltransferase | D-Glucose 1-phosphate + H+ + UTP <=> Diphosphate + UDPglucose | cytosol | 2.7.7.9 | ERR2221234.contigs.RAST.CDS.2420 | -
Tagatose-bisphosphate aldolase | D-Tagatose 1,6-biphosphate <=> Dihydroxyacetone phosphate + Glyceraldehyde 3-phosphate | cytosol | 4.1.2.40 | ERR2221234.contigs.RAST.CDS.1299 or ERR2221234.contigs.RAST.CDS.350 or ERR2221234.contigs.RAST.CDS.91 | -

Subsystem: Galactose metabolism